# ABC transporters - Metabacillus litoralis
KEGG pathway mlit02010
Organism: Metabacillus litoralis (Prokaryotes > Bacteria > Bacilli > Metabacillus)
Derived from the reference map by orthology, which does not show that the pathway is active here.
Class: Environmental Information Processing > Membrane transport

## Interactions and regulation (reference wiring, genes placed by orthology)
- Key: -> activation, -| inhibition, => induced expression, =| repressed expression, --- binding, -+- dissociation, ..> indirect effect, -/- lost interaction, ... state change.
- Orthophosphate is linked to the complex of pstB + pstA + pstC + KDJ21_013120 [pstS] (relation type not given)
- L-Glutamine is linked to the complex of KDJ21_002540 [glnQ] + KDJ21_002545 [glnP] + KDJ21_002550 [glnH] (relation type not given)
- Alkanesulfonate is linked to KDJ21_006885 [ssuB] (relation type not given)
- 4-Amino-5-hydroxymethyl-2-methylpyrimidine/N-Formyl-4-amino-5-aminomethyl-2-methylpyrimidine is linked to the complex of KDJ21_023385 [thiZ] + KDJ21_023380 [thiX] + KDJ21_023375 [thiY] (relation type not given)
- Sodium cation is linked to the complex of KDJ21_002475 [natA] + KDJ21_002480 [natB] (relation type not given)
- Molybdate is linked to the complex of modB + modA (relation type not given)
- L-Cystine is linked to the complex of KDJ21_018235 [tcyC] + KDJ21_005595 [tcyB]/KDJ21_018230 [tcyB] + KDJ21_005590 [tcyA]/KDJ21_018225 [tcyA] (relation type not given)
- Bacitracin is linked to the complex of KDJ21_005745 [bceA] + KDJ21_005740 [bceB] (relation type not given)
- L-Arginine/L-Lysine/L-Histidine is linked to the complex of KDJ21_013945 [artQ] + KDJ21_013950 [artR] (relation type not given)
- S-Methyl-L-cysteine is linked to KDJ21_005600 [yxeO] (relation type not given)
- Maltose/Maltodextrin is linked to ugpC (relation type not given)
- Betaine/Choline/L-Proline is linked to the complex of proV + KDJ21_025665 [proW] + KDJ21_025660 [proX] (relation type not given)
- Galactose oligosaccharide/Cyclomaltodextrin/Maltodextrin is linked to ugpC (relation type not given)
- L-Valine/L-Leucine/L-Isoleucine is linked to the complex of KDJ21_016130 [livF] + KDJ21_016125 [livG] + KDJ21_016120 [livM] + KDJ21_016115 [livH] + KDJ21_016135 [livK] (relation type not given)
- Melibiose/Raffinose/Isomaltotriose is linked to the complex of ugpC + KDJ21_001645 [msmG] group (KDJ21_001645 [msmG], KDJ21_018520 [msmG], KDJ21_018715 [msmG], KDJ21_024235 [msmG], KDJ21_025295 [msmG], KDJ21_026525 [msmG]) + KDJ21_001650 [msmF] group (KDJ21_001650 [msmF], KDJ21_018515 [msmF], KDJ21_025300 [msmF], KDJ21_026530 [msmF]) + KDJ21_001655 [msmE] group (KDJ21_001655 [msmE], KDJ21_018510 [msmE], KDJ21_018705 [msmE], KDJ21_024245 [msmE], KDJ21_025305 [msmE], KDJ21_026535 [msmE]) (relation type not given)
- Lactose/L-Arabinose is linked to the complex of KDJ21_025530 [lacG] + KDJ21_025535 [lacF] + KDJ21_025540 [lacE] (relation type not given)
- Mannitol/D-Sorbitol is linked to ugpC (relation type not given)
- D-Methionine is linked to the complex of KDJ21_009850 [metN] + KDJ21_009855 [metI] + KDJ21_009860 [metQ] (relation type not given)
- Sucrose/Maltose/alpha,alpha-Trehalose is linked to the complex of KDJ21_001560 [aglE] + ugpC + KDJ21_001550 [aglG] + KDJ21_001555 [aglF] (relation type not given)
- Aldotetraouronic acid is linked to the complex of KDJ21_008265 [lplC]/KDJ21_008410 [lplC] + KDJ21_008260 [lplB]/KDJ21_008405 [lplB] + KDJ21_008415 [lplA] (relation type not given)
- Oligopeptide is linked to the complex of KDJ21_000225 [oppF] + KDJ21_000230 [oppD]/KDJ21_019905 [oppD] + KDJ21_000235 [oppC] + KDJ21_000240 [oppB] + KDJ21_000245 [oppA] (relation type not given)
- Dipeptide/Heme/5-Aminolevulinate is linked to KDJ21_013690 [dppA] (relation type not given)
- Nickel(2+) is linked to the complex of nikE + nikD + nikC + nikB + nikA (relation type not given)
- Cellobiose is linked to the complex of ugpC + KDJ21_006375 [cebG] + KDJ21_006370 [cebF] + KDJ21_006365 [cebE] (relation type not given)
- alpha-1,5-L-Arabinobiose/alpha-1,5-L-Arabinotriose/alpha-1,5-L-Arabinotetraose is linked to the complex of ugpC + KDJ21_003420 [araQ] + KDJ21_003425 [araP] + KDJ21_003410 [araN] (relation type not given)
- Chitobiose is linked to ugpC (relation type not given)
- Coelichelin/Fe-enterobactin is linked to the complex of KDJ21_005575 [fagD] + KDJ21_005570 [fepD] + KDJ21_005560 [fepC] + KDJ21_005565 [fepG] (relation type not given)
- D-Glucose/D-Mannose is linked to the complex of ugpC + KDJ21_006850 [gtsC] + KDJ21_006845 [gtsB] + KDJ21_006840 [gtsA] (relation type not given)
- Adenosine/Inosine/Uridine is linked to the complex of KDJ21_000405 [bmpA]/KDJ21_019705 [bmpA]/KDJ21_020895 [bmpA] + KDJ21_019710 [nupC]/KDJ21_020880 [nupC] + KDJ21_019720 [nupA]/KDJ21_020890 [nupA] + KDJ21_019715 [nupB]/KDJ21_020885 [nupB] (relation type not given)
- Zinc cation is linked to the complex of KDJ21_013050 [znuC] + KDJ21_013055 [znuB] + KDJ21_011135 [znuA]/KDJ21_025995 [znuA] (relation type not given)
- Zinc cation/Manganese/Fe2+ is linked to the complex of KDJ21_011100 [troB] + KDJ21_011110 [troD] + KDJ21_011105 [troC] + KDJ21_011095 [troA] (relation type not given)
- D-Xylose is linked to the complex of KDJ21_000760 [xylG] + KDJ21_000755 [xylH] + xylF/KDJ21_009580 [xylF] (relation type not given)
- AI-2/D-Ribose/D-Xylose is linked to the complex of KDJ21_008095 [rbsA]/KDJ21_026310 [rbsA] + rbsC/KDJ21_026305 [rbsC] + rbsB/KDJ21_026290 [rbsB] (relation type not given)
- Cobalt ion is linked to the complex of cbiQ + KDJ21_019460 [cbiM] + KDJ21_019445 [cbiO] + KDJ21_019455 [cbiN] (relation type not given)
- Nickel is linked to the complex of cbiQ + KDJ21_019460 [cbiM] + KDJ21_019445 [cbiO] (relation type not given)
- Biotin is linked to KDJ21_010110 [bioY]/KDJ21_018115 [bioY] (relation type not given)
- D-Rhamnose is linked to the complex of KDJ21_024900 [rhaT] + KDJ21_024890 [rhaQ] + KDJ21_024895 [rhaP] + rhaS (relation type not given)
- Biotin is linked to the complex of KDJ21_004390 [ecfT]/KDJ21_009530 [ecfT] + KDJ21_004400 [ecfA1] + KDJ21_010110 [bioY]/KDJ21_018115 [bioY] + KDJ21_004395 [ecfA2] (relation type not given)
- sn-Glycerol 3-phosphate is linked to the complex of ugpC + KDJ21_002435 [ugpA] + KDJ21_002425 [ugpB] (relation type not given)

## Genes
- KDJ21_006885: ABC transporter ATP-binding protein [K15555; EC 7.6.2.14]
- KDJ21_023375: ABC transporter substrate-binding protein [K15598]
- KDJ21_023380: ABC transporter permease [K15599]
- KDJ21_023385: ABC transporter ATP-binding protein [K15600]
- modA (KDJ21_019195): molybdate ABC transporter substrate-binding protein [K02020]
- modB (KDJ21_022375): molybdate ABC transporter permease subunit [K02018]
- KDJ21_025660: glycine/betaine ABC transporter [K02002]
- KDJ21_025665: proline/glycine betaine ABC transporter permease [K02001]
- proV (KDJ21_025670): glycine betaine/L-proline ABC transporter ATP-binding protein ProV [K02000; EC 7.6.2.9]
- ugpC (KDJ21_001060): sn-glycerol-3-phosphate ABC transporter ATP-binding protein UgpC [K10112; EC 7.5.2.-]
- KDJ21_001655: extracellular solute-binding protein [K10117]
- KDJ21_018510: ABC transporter substrate-binding protein [K10117]
- KDJ21_018705: extracellular solute-binding protein [K10117]
- KDJ21_024245: extracellular solute-binding protein [K10117]
- KDJ21_025305: extracellular solute-binding protein [K10117]
- KDJ21_026535: ABC transporter substrate-binding protein [K10117]
- KDJ21_001650: sugar ABC transporter permease [K10118]
- KDJ21_018515: sugar ABC transporter permease [K10118]
- KDJ21_025300: sugar ABC transporter permease [K10118]
- KDJ21_026530: sugar ABC transporter permease [K10118]
- KDJ21_001645: carbohydrate ABC transporter permease [K10119]
- KDJ21_018520: carbohydrate ABC transporter permease [K10119]
- KDJ21_018715: carbohydrate ABC transporter permease [K10119]
- KDJ21_024235: carbohydrate ABC transporter permease [K10119]
- KDJ21_025295: carbohydrate ABC transporter permease [K10119]
- KDJ21_026525: carbohydrate ABC transporter permease [K10119]
- KDJ21_025540: ABC transporter substrate-binding protein [K10188]
- KDJ21_025535: sugar ABC transporter permease [K10189]
- KDJ21_025530: carbohydrate ABC transporter permease [K10190]
- KDJ21_001560: ABC transporter substrate-binding protein [K10232]
- KDJ21_001555: sugar ABC transporter permease [K10233]
- KDJ21_001550: carbohydrate ABC transporter permease [K10234]
- KDJ21_008415: ABC transporter substrate-binding protein [K17318]
- KDJ21_008260: ABC transporter permease subunit [K17319]
- KDJ21_008405: sugar ABC transporter permease [K17319]
- KDJ21_008265: carbohydrate ABC transporter permease [K17320]
- KDJ21_008410: carbohydrate ABC transporter permease [K17320]
- KDJ21_006365: extracellular solute-binding protein [K10240]
- KDJ21_006370: sugar ABC transporter permease [K10241]
- KDJ21_006375: carbohydrate ABC transporter permease [K10242]
- KDJ21_003410: ABC transporter substrate-binding protein [K17234]
- KDJ21_003425: sugar ABC transporter permease [K17235]
- KDJ21_003420: carbohydrate ABC transporter permease [K17236]
- KDJ21_000405: BMP family ABC transporter substrate-binding protein [K07335]
- KDJ21_019705: BMP family ABC transporter substrate-binding protein [K07335]
- KDJ21_020895: BMP family protein [K07335]
- KDJ21_019715: ABC transporter permease [K23535]
- KDJ21_020885: ABC transporter permease [K23535]
- KDJ21_019710: ABC transporter permease [K23536]
- KDJ21_020880: ABC transporter permease [K23536]
- KDJ21_019720: ABC transporter ATP-binding protein [K23537]
- KDJ21_020890: ABC transporter ATP-binding protein [K23537]
- KDJ21_006840: ABC transporter substrate-binding protein [K17315]
- KDJ21_006845: sugar ABC transporter permease [K17316]
- KDJ21_006850: carbohydrate ABC transporter permease [K17317]
- rbsB (KDJ21_008105): ribose ABC transporter substrate-binding protein RbsB [K10439]
- KDJ21_026290: substrate-binding domain-containing protein [K10439]
- rbsC (KDJ21_008100): ribose ABC transporter permease [K10440]
- KDJ21_026305: ABC transporter permease [K10440]
- KDJ21_008095: sugar ABC transporter ATP-binding protein [K10441; EC 7.5.2.7]
- KDJ21_026310: sugar ABC transporter ATP-binding protein [K10441; EC 7.5.2.7]
- rbsD (KDJ21_008090): D-ribose pyranase [K06726; EC 5.4.99.62]
- xylF (KDJ21_000765): D-xylose ABC transporter substrate-binding protein [K10543]
- KDJ21_009580: substrate-binding domain-containing protein [K10543]
- KDJ21_000755: sugar ABC transporter permease [K10544]
- KDJ21_000760: xylose ABC transporter ATP-binding protein [K10545; EC 7.5.2.10]
- rhaS (KDJ21_024885): rhamnose ABC transporter substrate-binding protein [K10559]
- KDJ21_024895: ABC transporter permease [K10560]
- KDJ21_024890: ABC transporter permease [K10561]
- KDJ21_024900: sugar ABC transporter ATP-binding protein [K10562; EC 7.5.2.-]
- KDJ21_002425: ABC transporter substrate-binding protein [K05813]
- KDJ21_002435: sugar ABC transporter permease [K05814]
- ugpC (KDJ21_002440): sn-glycerol-3-phosphate ABC transporter ATP-binding protein UgpC [K05816; EC 7.6.2.10]
- KDJ21_013120: PstS family phosphate ABC transporter substrate-binding protein [K02040]
- pstC (KDJ21_013125): phosphate ABC transporter permease subunit PstC [K02037]
- pstA (KDJ21_013130): phosphate ABC transporter permease PstA [K02038]
- pstB (KDJ21_013135): phosphate ABC transporter ATP-binding protein PstB [K02036; EC 7.3.2.1]
- KDJ21_002550: basic amino acid ABC transporter substrate-binding protein [K10036]
- KDJ21_002545: amino acid ABC transporter permease [K10037]
- KDJ21_002540: amino acid ABC transporter ATP-binding protein [K10038; EC 7.4.2.1]
- KDJ21_005590: transporter substrate-binding domain-containing protein [K02424]
- KDJ21_018225: amino acid ABC transporter substrate-binding protein [K02424]
- KDJ21_005595: amino acid ABC transporter permease [K10009]
- KDJ21_018230: amino acid ABC transporter permease [K10009]
- KDJ21_018235: amino acid ABC transporter ATP-binding protein [K10010; EC 7.4.2.1]
- KDJ21_005600: amino acid ABC transporter ATP-binding protein [K16963]
- KDJ21_013945: amino acid ABC transporter permease [K17077]
- KDJ21_013950: amino acid ABC transporter ATP-binding protein [K23060; EC 7.4.2.1]
- KDJ21_016135: ABC transporter substrate-binding protein [K01999]
- KDJ21_016115: branched-chain amino acid ABC transporter permease [K01997]
- KDJ21_016120: branched-chain amino acid ABC transporter permease [K01998]
- KDJ21_016125: ABC transporter ATP-binding protein [K01995]
- KDJ21_016130: ABC transporter ATP-binding protein [K01996]
- KDJ21_009860: MetQ/NlpA family ABC transporter substrate-binding protein [K02073]
- KDJ21_009855: ABC transporter permease [K02072]
- KDJ21_009850: methionine ABC transporter ATP-binding protein [K02071]
- KDJ21_000245: peptide ABC transporter substrate-binding protein [K15580]
- KDJ21_000240: ABC transporter permease [K15581]
- KDJ21_000235: ABC transporter permease [K15582]
- KDJ21_000230: ABC transporter ATP-binding protein [K15583]
- KDJ21_019905: ABC transporter ATP-binding protein [K15583]
- KDJ21_000225: ATP-binding cassette domain-containing protein [K10823]
- KDJ21_013690: ABC transporter substrate-binding protein [K12368]
- nikA (KDJ21_006485): nickel ABC transporter substrate-binding protein [K15584]
- nikB (KDJ21_006490): nickel ABC transporter permease subunit NikB [K15585]
- nikC (KDJ21_006495): nickel ABC transporter permease subunit NikC [K15586]
- nikD (KDJ21_006500): nickel import ATP-binding protein NikD [K15587; EC 7.2.2.11]
- nikE (KDJ21_006505): nickel import ATP-binding protein NikE [K10824; EC 7.2.2.11]
- KDJ21_005575: iron-siderophore ABC transporter substrate-binding protein [K25286]
- KDJ21_005570: iron ABC transporter permease [K23186]
- KDJ21_005565: iron chelate uptake ABC transporter family permease subunit [K23187]
- KDJ21_005560: ABC transporter ATP-binding protein [K23188; EC 7.2.2.17, 7.2.2.-]
- KDJ21_011135: zinc ABC transporter substrate-binding protein [K09815]
- KDJ21_025995: zinc ABC transporter substrate-binding protein [K09815]
- KDJ21_013055: metal ABC transporter permease [K09816]
- KDJ21_013050: metal ABC transporter ATP-binding protein [K09817; EC 7.2.2.20]
- KDJ21_011095: zinc ABC transporter substrate-binding protein [K11707]
- KDJ21_011105: metal ABC transporter permease [K11708]
- KDJ21_011110: metal ABC transporter permease [K11709]
- KDJ21_011100: ABC transporter ATP-binding protein [K11710; EC 7.2.2.5]
- KDJ21_019455: energy-coupling factor ABC transporter substrate-binding protein [K02009]
- KDJ21_019460: energy-coupling factor ABC transporter permease [K02007]
- cbiQ (KDJ21_019450): cobalt ECF transporter T component CbiQ [K02008]
- KDJ21_019445: ATP-binding cassette domain-containing protein [K02006]
- KDJ21_010110: biotin transporter BioY [K03523]
- KDJ21_018115: biotin transporter BioY [K03523]
- KDJ21_004390: energy-coupling factor transporter transmembrane protein EcfT [K16785]
- KDJ21_009530: energy-coupling factor transporter transmembrane protein EcfT [K16785]
- KDJ21_004400: energy-coupling factor ABC transporter ATP-binding protein [K16786; EC 7.-.-.-]
- KDJ21_004395: energy-coupling factor ABC transporter ATP-binding protein [K16787; EC 7.-.-.-]
- KDJ21_002480: ABC transporter permease [K09696]
- KDJ21_002475: ATP-binding cassette domain-containing protein [K09697; EC 7.2.2.4]
- KDJ21_005740: ABC transporter permease [K11632]
- KDJ21_005745: ABC transporter ATP-binding protein [K11631]
- KDJ21_020105: ABC transporter permease [K20461]
- KDJ21_020115: ABC transporter ATP-binding protein [K20459]
- ftsX (KDJ21_008145): permease-like cell division protein FtsX [K09811]
- ftsE (KDJ21_008140): cell division ATP-binding protein FtsE [K09812]
- KDJ21_011325: ABC transporter permease [K16918]
- KDJ21_002395: ABC transporter permease [K16919]
- KDJ21_011315: ABC transporter permease [K16919]
- KDJ21_002390: ABC transporter ATP-binding protein [K16921]
- KDJ21_011320: ABC transporter ATP-binding protein [K16920]
- KDJ21_005805: ATP-binding cassette domain-containing protein [K18889]
- KDJ21_022300: ABC transporter ATP-binding protein/permease [K18889]
- KDJ21_005810: ABC transporter ATP-binding protein/permease [K18890]
- KDJ21_022295: ABC transporter ATP-binding protein/permease [K18890]
- KDJ21_005620: ABC transporter ATP-binding protein/permease [K18104; EC 7.6.2.2]
- KDJ21_002455: ABC transporter ATP-binding protein/permease [K18887]
- KDJ21_010840: ABC transporter ATP-binding protein/permease [K18887]
- KDJ21_002450: ABC transporter ATP-binding protein/permease [K18888]
- KDJ21_010845: ABC transporter ATP-binding protein/permease [K18888]
- KDJ21_022990: ATP-binding cassette domain-containing protein [K18231]
